Membrane Metabolism in Rhizobium oryzae CGMCC 1 7048
Subsystem of EMBL GEMs Rhizobium oryzae CGMCC 1 7048, a genome-scale metabolic model of Rhizobium oryzae CGMCC 1 7048. It holds 10 reactions and 1 gene.
The model file names no subsystems; reactions are grouped by the subsystem or pathway that their identifiers have in BiGG, VMH, KEGG or MetaCyc, so a group may be only a fragment of its pathway.

1. FASm220
   3 H+ + (S)-Methylmalonyl-CoA + 2 Nicotinamide adenine dinucleotide phosphate - reduced + Arachidic acid -> CO2 + Coenzyme A + H2O + 2 Nicotinamide adenine dinucleotide phosphate + Methyl behenic acid  (cytosol)
   Genes: WP_075629443.1

2. FASm240
   3 H+ + (S)-Methylmalonyl-CoA + 2 Nicotinamide adenine dinucleotide phosphate - reduced + Methyl behenic acid -> CO2 + Coenzyme A + H2O + 2 Nicotinamide adenine dinucleotide phosphate + Dimethyl lignoceric acid  (cytosol)
   Genes: WP_075629443.1

3. FASm260
   3 H+ + (S)-Methylmalonyl-CoA + 2 Nicotinamide adenine dinucleotide phosphate - reduced + Dimethyl lignoceric acid -> CO2 + Coenzyme A + H2O + 2 Nicotinamide adenine dinucleotide phosphate + Tri-methyl hexacosanoate  (cytosol)
   Genes: WP_075629443.1

4. FASm280
   3 H+ + (S)-Methylmalonyl-CoA + 2 Nicotinamide adenine dinucleotide phosphate - reduced + Tri-methyl hexacosanoate -> CO2 + Coenzyme A + H2O + 2 Nicotinamide adenine dinucleotide phosphate + Tetra-methyl octacosanoate  (cytosol)
   Genes: WP_075629443.1

5. PDIMAS
   2 H+ + 2 Tetra-methyl octacosanoate + Phthiocerol A -> 2 H2O + Phthiocerol dimycocerosate A (Mtb)  (cytosol)

6. GGLUCT2
   5 L Glutamyl L alanine -> L-Alanine + 5-Oxoproline  (cytosol)

7. PREPTHS
   14 H+ + 2 Malonyl-CoA + 2 (S)-Methylmalonyl-CoA + 10 Nicotinamide adenine dinucleotide phosphate - reduced + Eicosanoyl-ACP (n-C20:0) -> 2 CO2 + 4 Coenzyme A + 5 H2O + 10 Nicotinamide adenine dinucleotide phosphate + Phthiocerol precursor bound ACP  (cytosol)

8. PREPHACPH
   H2O + Phthiocerol precursor bound ACP -> Acyl carrier protein + H+ + Phthiocerol precursor  (cytosol)

9. PHTHDLS
   H+ + Phthiocerol precursor -> CO2 + Phthiodolone  (cytosol)

10. PHTHS
   S-Adenosyl-L-methionine + Nicotinamide adenine dinucleotide phosphate - reduced + Phthiodolone -> S-Adenosyl-L-homocysteine + Nicotinamide adenine dinucleotide phosphate + Phthiocerol A  (cytosol)